Clusters of the STRING functional association network
Organism: Rosa chinensis

Mixed, incl. mRNA splicing factor Cwf18-like, and Cyclophilin-type peptidyl-prolyl cis-trans isomerase, cyclophilin A-like: A0A2P6P1F5, A0A2P6P3C5, A0A2P6Q3H4, A0A2P6Q4G6, A0A2P6QDD4, A0A2P6RVU3, A0A2P6SG56
Mixed, incl. Carbonic anhydrase, alpha-class, and AFG1-like ATPase: A0A2P6P1T0, A0A2P6P7D7, A0A2P6PRM4, A0A2P6PRP3, A0A2P6Q089, A0A2P6QH42, A0A2P6QLE7, A0A2P6QY97, A0A2P6REJ9, A0A2P6RLX9, A0A2P6RQZ3
Carbonic anhydrase, alpha-class, and Fascin: A0A2P6PRM4, A0A2P6QH42, A0A2P6QY97, A0A2P6REJ9, A0A2P6RQZ3
Mixed, incl. AFG1-like ATPase, and mRNA stabilization: A0A2P6P1T0, A0A2P6P7D7, A0A2P6PRP3, A0A2P6Q089, A0A2P6RLX9
GROWING PLUS-END TRACKING 1/2, and Triose-phosphate Transporter family: A0A2P6PXW2, A0A2P6Q1V9, A0A2P6QHY0, A0A2P6RI86, A0A2P6RIX8
Mixed, incl. Zinc finger, RanBP2-type superfamily, and Phosphoglycerate mutase family: A0A2P6PBF0, A0A2P6PD23, A0A2P6PSD1, A0A2P6PTA1, A0A2P6PUB6, A0A2P6PUJ0, A0A2P6PXX8, A0A2P6Q561, A0A2P6Q6X2, A0A2P6QG15, A0A2P6QK21, A0A2P6QKD9, A0A2P6QTZ9, A0A2P6QZZ7, A0A2P6R0D7, A0A2P6R807, A0A2P6RIY7, A0A2P6RJN2, A0A2P6RWD4, A0A2P6RXY1, A0A2P6RZH3, A0A2P6RZY1, A0A2P6S6I4, A0A2P6SB03
Mixed, incl. Phosphoglycerate mutase family, and 5-deoxynucleotidase activity: A0A2P6PBF0, A0A2P6PSD1, A0A2P6PTA1, A0A2P6PUJ0, A0A2P6Q561, A0A2P6Q6X2, A0A2P6QK21, A0A2P6QTZ9, A0A2P6RIY7, A0A2P6RJN2, A0A2P6RXY1, A0A2P6S6I4, A0A2P6SB03
Mixed, incl. Pentatricopeptide repeat-containing protein EMB1417-like, and PORR family: A0A2P6PBF0, A0A2P6PSD1, A0A2P6PTA1, A0A2P6Q561, A0A2P6S6I4
Mixed, incl. VWA / Hh  protein intein-like, and DUF3741-associated sequence motif: A0A2P6PUJ0, A0A2P6Q6X2, A0A2P6QK21, A0A2P6RIY7, A0A2P6RXY1
Zinc finger, RanBP2-type superfamily, and Negative regulation of long-day photoperiodism, flowering: A0A2P6PD23, A0A2P6PUB6, A0A2P6PXX8, A0A2P6QG15, A0A2P6QKD9, A0A2P6QZZ7, A0A2P6R0D7, A0A2P6RWD4, A0A2P6RZH3, A0A2P6RZY1
Zinc finger, RanBP2-type superfamily: A0A2P6PXX8, A0A2P6QG15, A0A2P6QKD9, A0A2P6QZZ7, A0A2P6R0D7
Mixed, incl. AP2/ERF domain, and Zinc finger, Dof-type: A0A2P6P4J6, A0A2P6P7F7, A0A2P6P8Y2, A0A2P6PCK6, A0A2P6PCP2, A0A2P6PFS6, A0A2P6PSB3, A0A2P6PSC0, A0A2P6PUU1, A0A2P6PUU3, A0A2P6PVE5, A0A2P6PVJ9, A0A2P6PW86, A0A2P6PX88, A0A2P6PYF0, A0A2P6Q030, A0A2P6Q0L0, A0A2P6Q3S4, A0A2P6Q461, A0A2P6Q4B3, A0A2P6QFY1, A0A2P6QHY3, A0A2P6QIK9, A0A2P6QIR3, A0A2P6QMZ9, A0A2P6QQR1, A0A2P6QW14, A0A2P6R0V8, A0A2P6R3W3, A0A2P6R5Q5, A0A2P6R9V8, A0A2P6RC61, A0A2P6RDV2, A0A2P6RHM3, A0A2P6RJH9, A0A2P6RJR9, A0A2P6RJY6, A0A2P6RK06, A0A2P6RK09, A0A2P6RNF9, A0A2P6RNG0, A0A2P6RNG3, A0A2P6RNK9, A0A2P6RNQ1, A0A2P6RQ76, A0A2P6RUV3, A0A2P6RX97, A0A2P6RYG0, A0A2P6RZV4, A0A2P6S3I9, A0A2P6S3U2, A0A2P6S668, A0A2P6S8A1, A0A2P6SAJ1, A0A2P6SM30
Mixed, incl. Ethylene-responsive transcription factor, and Zinc finger, Dof-type: A0A2P6P4J6, A0A2P6P7F7, A0A2P6P8Y2, A0A2P6PCK6, A0A2P6PCP2, A0A2P6PFS6, A0A2P6PSB3, A0A2P6PSC0, A0A2P6PUU1, A0A2P6PUU3, A0A2P6PVE5, A0A2P6PW86, A0A2P6PX88, A0A2P6PYF0, A0A2P6Q030, A0A2P6Q0L0, A0A2P6Q3S4, A0A2P6Q461, A0A2P6Q4B3, A0A2P6QFY1, A0A2P6QIK9, A0A2P6QIR3, A0A2P6QMZ9, A0A2P6QW14, A0A2P6R0V8, A0A2P6R3W3, A0A2P6R5Q5, A0A2P6R9V8, A0A2P6RC61, A0A2P6RDV2, A0A2P6RHM3, A0A2P6RJH9, A0A2P6RJY6, A0A2P6RK06, A0A2P6RK09, A0A2P6RNF9, A0A2P6RNG0, A0A2P6RNG3, A0A2P6RNK9, A0A2P6RNQ1, A0A2P6RQ76, A0A2P6RUV3, A0A2P6RX97, A0A2P6RZV4, A0A2P6S3I9, A0A2P6S3U2, A0A2P6S668, A0A2P6S8A1, A0A2P6SAJ1, A0A2P6SM30
Mixed, incl. Ethylene-responsive transcription factor, and Zinc finger, Dof-type: A0A2P6P4J6, A0A2P6P7F7, A0A2P6PCK6, A0A2P6PCP2, A0A2P6PFS6, A0A2P6PSB3, A0A2P6PSC0, A0A2P6PVE5, A0A2P6PW86, A0A2P6PYF0, A0A2P6Q030, A0A2P6Q0L0, A0A2P6Q3S4, A0A2P6Q461, A0A2P6Q4B3, A0A2P6QFY1, A0A2P6QIK9, A0A2P6QIR3, A0A2P6QMZ9, A0A2P6QW14, A0A2P6R0V8, A0A2P6R3W3, A0A2P6R5Q5, A0A2P6RC61, A0A2P6RDV2, A0A2P6RHM3, A0A2P6RJH9, A0A2P6RJY6, A0A2P6RK06, A0A2P6RK09, A0A2P6RNF9, A0A2P6RNG0, A0A2P6RNG3, A0A2P6RNK9, A0A2P6RQ76, A0A2P6RUV3, A0A2P6RX97, A0A2P6RZV4, A0A2P6S3I9, A0A2P6S3U2, A0A2P6S8A1, A0A2P6SAJ1, A0A2P6SM30
Mixed, incl. Spp2/MOS2, G-patch domain, and Armadillo repeat-containing protein 7: A0A2P6PCE8, A0A2P6PNZ2, A0A2P6Q2X2, A0A2P6QBV6, A0A2P6QTZ3
Mixed, incl. Ethylene-responsive transcription factor, and Alpha-amylase activity: A0A2P6P4J6, A0A2P6P7F7, A0A2P6PCK6, A0A2P6PCP2, A0A2P6PFS6, A0A2P6PSC0, A0A2P6PVE5, A0A2P6PW86, A0A2P6PYF0, A0A2P6Q030, A0A2P6Q0L0, A0A2P6Q3S4, A0A2P6Q461, A0A2P6QFY1, A0A2P6QIR3, A0A2P6QMZ9, A0A2P6QW14, A0A2P6R0V8, A0A2P6R5Q5, A0A2P6RC61, A0A2P6RDV2, A0A2P6RHM3, A0A2P6RJH9, A0A2P6RJY6, A0A2P6RK06, A0A2P6RK09, A0A2P6RNG0, A0A2P6RNG3, A0A2P6RNK9, A0A2P6RQ76, A0A2P6RUV3, A0A2P6RX97, A0A2P6RZV4, A0A2P6S3U2, A0A2P6S8A1, A0A2P6SAJ1, A0A2P6SM30
Mixed, incl. Ethylene-responsive transcription factor, and Positive regulation of isoprenoid metabolic process: A0A2P6P7F7, A0A2P6PCK6, A0A2P6PCP2, A0A2P6PSC0, A0A2P6PVE5, A0A2P6PW86, A0A2P6PYF0, A0A2P6Q030, A0A2P6Q0L0, A0A2P6Q3S4, A0A2P6Q461, A0A2P6QFY1, A0A2P6QIR3, A0A2P6QW14, A0A2P6R0V8, A0A2P6R5Q5, A0A2P6RC61, A0A2P6RDV2, A0A2P6RJH9, A0A2P6RJY6, A0A2P6RK06, A0A2P6RK09, A0A2P6RNG0, A0A2P6RNG3, A0A2P6RNK9, A0A2P6RQ76, A0A2P6RUV3, A0A2P6RX97, A0A2P6RZV4, A0A2P6S3U2, A0A2P6S8A1, A0A2P6SM30
Mixed, incl. Ethylene-responsive transcription factor, and Positive regulation of isoprenoid metabolic process: A0A2P6P7F7, A0A2P6PCP2, A0A2P6PVE5, A0A2P6PW86, A0A2P6PYF0, A0A2P6Q030, A0A2P6Q0L0, A0A2P6Q3S4, A0A2P6Q461, A0A2P6QFY1, A0A2P6QIR3, A0A2P6QW14, A0A2P6R0V8, A0A2P6R5Q5, A0A2P6RC61, A0A2P6RDV2, A0A2P6RJY6, A0A2P6RK06, A0A2P6RK09, A0A2P6RNG0, A0A2P6RNG3, A0A2P6RUV3, A0A2P6RX97, A0A2P6RZV4, A0A2P6S8A1, A0A2P6SM30
Mostly uncharacterized, incl. Positive regulation of isoprenoid metabolic process, and Dilute domain: A0A2P6P7F7, A0A2P6PCP2, A0A2P6PW86, A0A2P6PYF0, A0A2P6Q0L0, A0A2P6Q3S4, A0A2P6QIR3, A0A2P6QW14, A0A2P6R0V8, A0A2P6R5Q5, A0A2P6RC61, A0A2P6RDV2, A0A2P6RJY6, A0A2P6RNG0, A0A2P6RNG3, A0A2P6RX97, A0A2P6RZV4, A0A2P6SM30
Mostly uncharacterized, incl. Dilute domain, and Kelch motif: A0A2P6P7F7, A0A2P6PCP2, A0A2P6PW86, A0A2P6PYF0, A0A2P6Q0L0, A0A2P6QIR3, A0A2P6QW14, A0A2P6R0V8, A0A2P6R5Q5, A0A2P6RC61, A0A2P6RDV2, A0A2P6RJY6, A0A2P6RNG3
Mixed, incl. ER retention sequence binding, and Peptidase family M41: A0A2P6P7F7, A0A2P6PW86, A0A2P6PYF0, A0A2P6QIR3, A0A2P6RDV2, A0A2P6RJY6
Mixed, incl. Pigment binding, and Light-harvesting complex: A0A2P6P8Y2, A0A2P6PUU1, A0A2P6PUU3, A0A2P6PX88, A0A2P6R9V8
Mixed, incl. Zinc finger, Dof-type, and PLATZ transcription factor: A0A2P6Q4P0, A0A2P6QYP2, A0A2P6R3L8, A0A2P6RCL2, A0A2P6RRQ7, A0A2P6RVQ0
Mixed, incl. Glycosyltransferase HPAT/SRGT1-like, and Cell division topological specificity factor MinE: A0A2P6PUU2, A0A2P6PXN2, A0A2P6QF52, A0A2P6RYE7, A0A2P6S474, A0A2P6S9Y1, A0A2P6SM20
Mixed, incl. RING finger protein Unkempt-like, and Plant specific mitochondrial import receptor subunit TOM20: A0A2P6P6E7, A0A2P6Q016, A0A2P6Q167, A0A2P6R0E1, A0A2P6R258, A0A2P6RBK5, A0A2P6RDS1, A0A2P6RMZ1, A0A2P6RU25, A0A2P6SFC7, A0A2P6SI91
Mixed, incl. Plant specific mitochondrial import receptor subunit TOM20, and Induced systemic resistance, jasmonic acid mediated signaling pathway: A0A2P6Q167, A0A2P6R0E1, A0A2P6RBK5, A0A2P6RDS1, A0A2P6SFC7
Mixed, incl. Basic leucine zipper 8/43, and RING finger protein Unkempt-like: A0A2P6P6E7, A0A2P6Q016, A0A2P6R258, A0A2P6RMZ1, A0A2P6RU25
Mixed, incl. TFP11/STIP/Ntr1, and Helicase conserved C-terminal domain: A0A2P6PCQ2, A0A2P6QF24, A0A2P6QWA5, A0A2P6RCN2, A0A2P6SA32
RING finger protein Unkempt-like, and Zinc finger, Dof-type: A0A2P6PMA9, A0A2P6RA37, A0A2P6RJZ3, A0A2P6RRP9, A0A2P6SP85
Mixed, incl. Regulation of floral organ abscission, and AP2/ERF transcription factor ERF/PTI6: A0A2P6P3M6, A0A2P6P7D0, A0A2P6PFS5, A0A2P6PFU0, A0A2P6PGM7, A0A2P6Q1S0, A0A2P6QUE5, A0A2P6R8P5, A0A2P6RAH9, A0A2P6RIN7, A0A2P6S452
Mixed, incl. AP2/ERF transcription factor ERF/PTI6, and AP2 domain: A0A2P6PFU0, A0A2P6PGM7, A0A2P6Q1S0, A0A2P6QUE5, A0A2P6RAH9, A0A2P6S452
Mixed, incl. PLATZ transcription factor, and Regulation of floral organ abscission: A0A2P6PFS1, A0A2P6PYW1, A0A2P6Q3W1, A0A2P6QGR2, A0A2P6RB90
Mixed, incl. Endonuclease III, and Regulation of ATP metabolic process: A0A2P6P259, A0A2P6Q479, A0A2P6R5H0, A0A2P6S2K7, A0A2P6SBF9, A0A2P6SFX6
Zinc finger, Dof-type, and DNA-binding domain in plant proteins such as APETALA2 and EREBPs: A0A2P6P3B6, A0A2P6P8R7, A0A2P6PI00, A0A2P6PRU0, A0A2P6Q4A3, A0A2P6QQC8, A0A2P6QWI9, A0A2P6R153, A0A2P6R1W5, A0A2P6R2V6, A0A2P6R5P6, A0A2P6R8L8, A0A2P6RKW0, A0A2P6RNM2, A0A2P6RPT6, A0A2P6RTS1, A0A2P6RVL8, A0A2P6RWN0, A0A2P6RXV2, A0A2P6S3I8, A0A2P6S4E3, A0A2P6SFS9, A0A2P6SNW4
Mixed, incl. Zinc finger, Dof-type, and Positive regulation of cellular response to heat: A0A2P6Q4A3, A0A2P6QQC8, A0A2P6R153, A0A2P6R1W5, A0A2P6R2V6, A0A2P6RNM2, A0A2P6RTS1, A0A2P6RXV2, A0A2P6S4E3, A0A2P6SNW4
Zinc finger, Dof-type, and Cotyledon development: A0A2P6Q4A3, A0A2P6R153, A0A2P6R1W5, A0A2P6RNM2, A0A2P6RXV2
Mixed, incl. Euchromatin binding, and Zinc finger, Dof-type: A0A2P6P3B6, A0A2P6PRU0, A0A2P6R5P6, A0A2P6RVL8, A0A2P6RWN0
U-box domain, and Ethylene-responsive transcription factor: A0A2P6QDB1, A0A2P6RNF3, A0A2P6RNR2, A0A2P6SFB2, A0A2P6SM57
Mixed, incl. Dehydration-responsive element-binding protein 1A-I, and HR-like lesion-inducer: A0A2P6P6C9, A0A2P6P7B7, A0A2P6P7D6, A0A2P6P7D8, A0A2P6P7E1, A0A2P6PZ33, A0A2P6Q0S6, A0A2P6Q7W8, A0A2P6QBJ7, A0A2P6QQL0
Dehydration-responsive element-binding protein 1A-I, and Zn-cluster domain: A0A2P6P6C9, A0A2P6P7D8, A0A2P6P7E1, A0A2P6PZ33, A0A2P6Q0S6
